# Amino acid metabolism > biosynthesis > shikimate family > phenylalanine and tyrosine

Organism: Chlamydomonas reinhardtii
Source: MapMan bin assignment (PLAZA 5.0)

Amino acid metabolism > biosynthesis > shikimate family > phenylalanine and tyrosine > chorismate mutase (1):
CHLRE_03g155200v5

Amino acid metabolism > biosynthesis > shikimate family > phenylalanine and tyrosine > prephenate aminotransferase (PPA-AT) (1):
- CHLRE_02g147302v5 (uncharacterized protein)

Amino acid metabolism > biosynthesis > shikimate family > phenylalanine and tyrosine > arogenate dehydrogenase (ADH) (1):
CHLRE_06g278350v5

Amino acid metabolism > biosynthesis > shikimate family > phenylalanine and tyrosine > arogenate dehydratase (ADT) (1):
CHLRE_06g261800v5

Identifier: 4.1.5.2
Parent bin: Amino acid metabolism > biosynthesis > shikimate family
Child terms with annotated genes: Amino acid metabolism > biosynthesis > shikimate family > phenylalanine and tyrosine > chorismate mutase (1); Amino acid metabolism > biosynthesis > shikimate family > phenylalanine and tyrosine > prephenate aminotransferase (PPA-AT) (1); Amino acid metabolism > biosynthesis > shikimate family > phenylalanine and tyrosine > arogenate dehydrogenase (ADH) (1); Amino acid metabolism > biosynthesis > shikimate family > phenylalanine and tyrosine > arogenate dehydratase (ADT) (1)
